One subsystem of EMBL GEMs Sphingobacterium deserti ACCC 05744, a genome-scale metabolic model of Sphingobacterium deserti ACCC 05744: 22 reactions and 19 genes.
The model file names no subsystems; reactions are grouped by the subsystem or pathway that their identifiers have in BiGG, VMH, KEGG or MetaCyc, so a group may be only a fragment of its pathway.

1. 4-aminobutyrate transaminase, EC 2.6.1.19
   4-Aminobutanoate + 2-Oxoglutarate => L-Glutamate + Succinic semialdehyde  (cytosol)
   Genes: WP_037499108.1 or WP_037499149.1

2. Acetylornithine transaminase, EC 2.6.1.11
   N2-Acetyl-L-ornithine + 2-Oxoglutarate <=> N-Acetyl-L-glutamate 5-semialdehyde + L-Glutamate  (cytosol)
   Genes: WP_037498992.1 or WP_037499499.1

3. N-acetyl-g-glutamyl-phosphate reductase, EC 1.2.1.38
   N-Acetyl-L-glutamate 5-semialdehyde + NADP+ + Phosphate <=> N-Acetyl-L-glutamyl 5-phosphate + H+ + NADPH  (cytosol)
   Genes: WP_037499103.1

4. Glutamate 5-kinase, EC 2.7.2.11
   ATP + L-Glutamate => ADP + L-Glutamate 5-phosphate  (cytosol)
   Genes: WP_037495482.1

5. Glutamate-5-semialdehyde dehydrogenase, EC 1.2.1.41
   L-Glutamate 5-phosphate + H+ + NADPH => L-Glutamate 5-semialdehyde + NADP+ + Phosphate  (cytosol)
   Genes: WP_037495479.1

6. L-glutamate 5-semialdehyde dehydratase (spontaneous)
   L-Glutamate 5-semialdehyde => 1-Pyrroline-5-carboxylate + H+ + H2O  (cytosol)
   Genes: none (spontaneous)

7. 1-pyrroline-5-carboxylate dehydrogenase, EC 1.5.1.12
   1-Pyrroline-5-carboxylate + 2 H2O + NAD+ => L-Glutamate + H+ + NADH  (cytosol)
   Genes: WP_037494370.1 or WP_037502189.1

8. Pyrroline-5-carboxylate reductase, EC 1.5.1.2
   1-Pyrroline-5-carboxylate + 2 H+ + NADPH => NADP+ + L-Proline  (cytosol)
   Genes: WP_037499001.1

9. Proline dehydrogenase, EC 1.5.99.8
   FAD + L-Proline => 1-Pyrroline-5-carboxylate + FADH2 + H+  (cytosol)
   Genes: WP_037502189.1

10. Pyrroline-5-carboxylate reductase(nadh), EC 1.5.99.8
   1-Pyrroline-5-carboxylate + 2 H+ + NADH => NAD+ + L-Proline  (cytosol)
   Genes: WP_037499001.1

11. Glutamate 5 semialdehyde dehydrogenase, EC 1.2.1.41
   L-Glutamate 5-phosphate + H+ + NADH => L-Glutamate 5-semialdehyde + NAD+ + Phosphate  (cytosol)
   Genes: WP_037495479.1

12. Succinate-semialdehyde dehydrogenase (NAD), EC 1.2.1.24
   H2O + NAD+ + Succinic semialdehyde => 2 H+ + NADH + Succinate  (cytosol)
   Genes: WP_037495324.1

13. Succinate-semialdehyde dehydrogenase (NADP), EC 1.2.1.79
   H2O + NADP+ + Succinic semialdehyde => 2 H+ + NADPH + Succinate  (cytosol)
   Genes: WP_037495324.1

14. Acetylglutamate kinase, EC 2.7.2.8
   N-Acetyl-L-glutamate + ATP => N-Acetyl-L-glutamyl 5-phosphate + ADP  (cytosol)
   Genes: WP_037498998.1

15. Aminopeptidase (pro-gly)
   H2O + L-Prolinylglycine => Glycine + L-Proline  (cytosol)
   Genes: WP_037501471.1

16. Carbamoyl-phosphate synthase (glutamine-hydrolysing), EC 6.3.5.5
   2 ATP + L-Glutamine + H2O + Bicarbonate => 2 ADP + Carbamoyl phosphate + L-Glutamate + 2 H+ + Phosphate  (cytosol)
   Genes: WP_037494955.1 or WP_037495517.1 or (WP_037494955.1 and WP_037495517.1)

17. Ornithine carbamoyltransferase, EC 2.1.3.3
   Carbamoyl phosphate + Ornithine <=> L-Citrulline + H+ + Phosphate  (cytosol)
   Genes: WP_037498995.1

18. Argininosuccinate synthase, EC 6.3.4.5
   L-Aspartate + ATP + L-Citrulline => AMP + N(omega)-(L-Arginino)succinate + H+ + Diphosphate  (cytosol)
   Genes: WP_037499096.1 or WP_037499132.1

19. Argininosuccinate lyase, EC 4.3.2.1
   N(omega)-(L-Arginino)succinate <=> L-Arginine + Fumarate  (cytosol)
   Genes: WP_037499132.1

20. Arginine decarboxylase, EC 4.1.1.19
   L-Arginine + H+ => Agmatine + CO2  (cytosol)
   Genes: WP_037502261.1

21. Ornithine transaminase, EC 2.6.1.13
   2-Oxoglutarate + Ornithine => L-Glutamate + L-Glutamate 5-semialdehyde  (cytosol)
   Genes: WP_037498992.1 or WP_037499499.1

22. Putrescine Transaminase, EC 2.6.1.82
   2-Oxoglutarate + Putrescine => 4-Aminobutanal + L-Glutamate  (cytosol)
   Genes: WP_037499499.1

Subsystem: Arginine and proline metabolism